Organism: Microbacterium caowuchunii. Proteins placed by automatic annotation (unreviewed entries).

Sub-pathway: (S)-lactate from pyruvate
Step 1 of 1: L-lactate dehydrogenase (EC 1.1.1.27). Genes: ldh (F6B40_00335, A0A5N0TS03)
  (S)-lactate + NAD(+) = pyruvate + NADH + H(+) [RHEA:23444]

Pathway: pyruvate fermentation to lactate (fermentation) in Microbacterium caowuchunii.
